L-histidine degradation into L-glutamate in Paludifilum halophilum

Class: Amino-acid degradation. Proteins placed by automatic annotation (unreviewed entries).

Sub-pathway: N-formimidoyl-L-glutamate from L-histidine
Step 1 of 3: histidine ammonia-lyase (EC 4.3.1.3). Genes: hutH (CHM34_02370, A0A235BC41)
  L-histidine = trans-urocanate + NH4(+) [RHEA:21232]
Step 2 of 3: urocanate hydratase (EC 4.2.1.49). Genes: hutU (CHM34_17440, A0A235B1T2)
  4-imidazolone-5-propanoate = trans-urocanate + H2O [RHEA:13101]
Step 3 of 3: imidazolonepropionase (EC 3.5.2.7). Genes: hutI (CHM34_17435, A0A235B1T1)
  4-imidazolone-5-propanoate + H2O = N-formimidoyl-L-glutamate [RHEA:23660]
